Carbon fixation in photosynthetic organisms - Microcella humidisoli
KEGG pathway mhum00710
Organism: Microcella humidisoli (Prokaryotes > Bacteria > Actinomycetota > Microcella)
The steps and any description are KEGG's general ones. This genome's genes are matched to them by orthology.
Class: Metabolism > Energy metabolism

## Reductive pentose phosphate cycle (Calvin cycle) (module M00165, partly present)
Step 1: CO2 + D-Ribulose 1,5-bisphosphate => 3-Phospho-D-glycerate. Reaction R00024. No gene is listed for this step.
Step 2: 3-Phospho-D-glycerate => 3-Phospho-D-glyceroyl phosphate. ATP + 3-Phospho-D-glycerate <=> ADP + 3-Phospho-D-glyceroyl phosphate (R01512, EC 2.7.2.3). Catalysed by phosphoglycerate kinase: NNL39_11745.
Step 3: 3-Phospho-D-glyceroyl phosphate => D-Glyceraldehyde 3-phosphate. D-Glyceraldehyde 3-phosphate + Orthophosphate + NAD+ <=> 3-Phospho-D-glyceroyl phosphate + NADH + H+ (R01061, EC 1.2.1.12). Catalysed by glyceraldehyde 3-phosphate dehydrogenase (phosphorylating): NNL39_10930, gap (NNL39_11750).
Step 4: D-Glyceraldehyde 3-phosphate <=> Glycerone phosphate (R01015, EC 5.3.1.1). Catalysed by triosephosphate isomerase (TIM): tpiA (NNL39_11740).
Step 5: D-Glyceraldehyde 3-phosphate + Glycerone phosphate => D-Fructose 1,6-bisphosphate. D-Fructose 1,6-bisphosphate <=> Glycerone phosphate + D-Glyceraldehyde 3-phosphate (R01068, EC 4.1.2.13). Catalysed by fructose-bisphosphate aldolase, class II: fbaA (NNL39_01955).
Step 6: D-Fructose 1,6-bisphosphate => D-Fructose 6-phosphate. D-Fructose 1,6-bisphosphate + H2O <=> D-Fructose 6-phosphate + Orthophosphate (R00762, EC 3.1.3.11). Catalysed by fructose-1,6-bisphosphatase II: glpX (NNL39_01950).
Step 7: D-Fructose 6-phosphate + D-Glyceraldehyde 3-phosphate <=> D-Erythrose 4-phosphate + D-Xylulose 5-phosphate (R01067, EC 2.2.1.1). Catalysed by transketolase: tkt (NNL39_11700).
Step 8: D-Erythrose 4-phosphate + Glycerone phosphate => Sedoheptulose 1,7-bisphosphate. Sedoheptulose 1,7-bisphosphate <=> Glycerone phosphate + D-Erythrose 4-phosphate (R01829, EC 4.1.2.13). Catalysed by fructose-bisphosphate aldolase, class II: fbaA.
Step 9: From the product of step 7: D-Erythrose 4-phosphate + D-Fructose 6-phosphate => Sedoheptulose 7-phosphate + D-Glyceraldehyde 3-phosphate. Sedoheptulose 7-phosphate + D-Glyceraldehyde 3-phosphate <=> D-Erythrose 4-phosphate + D-Fructose 6-phosphate (R08575, EC 2.2.1.2). Catalysed by transaldolase: tal (NNL39_11705).
Step 10: From the product of step 8: Sedoheptulose 1,7-bisphosphate => Sedoheptulose 7-phosphate. Reaction R01845. No gene is listed for this step.
Step 11: Sedoheptulose 7-phosphate + D-Glyceraldehyde 3-phosphate <=> D-Ribose 5-phosphate + D-Xylulose 5-phosphate (R01641, EC 2.2.1.1). Catalysed by transketolase: tkt.
Step 12: D-Ribose 5-phosphate <=> D-Ribulose 5-phosphate (R01056, EC 5.3.1.6). Catalysed by ribose 5-phosphate isomerase B: NNL39_06180, NNL39_09625.
Step 13: From the product of step 11: D-Xylulose 5-phosphate => D-Ribulose 5-phosphate. D-Ribulose 5-phosphate <=> D-Xylulose 5-phosphate (R01529, EC 5.1.3.1). Catalysed by ribulose-phosphate 3-epimerase: rpe (NNL39_11900).
Step 14: D-Ribulose 5-phosphate => D-Ribulose 1,5-bisphosphate. Reaction R01523. No gene is listed for this step.
